Pathway: Arginine and proline metabolism - Arcanobacterium canis
KEGG pathway acas00330
Organism: Arcanobacterium canis (Prokaryotes > Bacteria > Actinomycetota > Arcanobacterium)
Genes are placed on KEGG's reference pathway by orthology. The organism may not use every step.
Class: Metabolism > Amino acid metabolism

[Proline biosynthesis, glutamate => proline (module M00015, complete in this genome)]
(1) L-Glutamate => L-Glutamyl 5-phosphate. ATP + L-Glutamate <=> ADP + L-Glutamyl 5-phosphate (R00239, EC 2.7.2.11). Catalysed by glutamate 5-kinase: proB (P7079_03155).
(2) L-Glutamyl 5-phosphate => L-Glutamate 5-semialdehyde. L-Glutamate 5-semialdehyde + Orthophosphate + NADP+ <=> L-Glutamyl 5-phosphate + NADPH + H+ (R03313, EC 1.2.1.41). Catalysed by glutamate-5-semialdehyde dehydrogenase: P7079_03170.
(3) L-Glutamate 5-semialdehyde <=> (S)-1-Pyrroline-5-carboxylate. L-Glutamate 5-semialdehyde <=> (S)-1-Pyrroline-5-carboxylate + H2O (R03314). Non-enzymatic.
(4) (S)-1-Pyrroline-5-carboxylate <=> L-Proline. L-Proline + NADP+ <=> (S)-1-Pyrroline-5-carboxylate + NADPH + H+ (R01251, EC 1.5.1.2). Catalysed by pyrroline-5-carboxylate reductase: proC (P7079_05655).

[Further reactions]
L-Arginine <=> Guanidinoacetate. L-Arginine + Glycine <=> L-Ornithine + Guanidinoacetate (R00565, EC 2.1.4.1). Catalysed by glycine amidinotransferase: P7079_00880.
(S)-1-Pyrroline-5-carboxylate <=> L-Proline. L-Proline + NAD+ <=> (S)-1-Pyrroline-5-carboxylate + NADH + H+ (R01248, EC 1.5.1.2). Catalysed by pyrroline-5-carboxylate reductase: proC.
4-Aminobutanoate => 4-Guanidinobutanoate. L-Arginine + 4-Aminobutanoate <=> L-Ornithine + 4-Guanidinobutanoate (R01989, EC 2.1.4.1). Catalysed by glycine amidinotransferase: P7079_00880.
L-1-Pyrroline-3-hydroxy-5-carboxylate => Hydroxyproline. Hydroxyproline + NAD+ <=> L-1-Pyrroline-3-hydroxy-5-carboxylate + NADH + H+ (R03291, EC 1.5.1.2). Catalysed by pyrroline-5-carboxylate reductase: proC.
L-1-Pyrroline-3-hydroxy-5-carboxylate => Hydroxyproline. Hydroxyproline + NADP+ <=> L-1-Pyrroline-3-hydroxy-5-carboxylate + NADPH + H+ (R03293, EC 1.5.1.2). Catalysed by pyrroline-5-carboxylate reductase: proC.
L-erythro-4-Hydroxyglutamate => (4R)-4-Hydroxy-2-oxoglutarate. L-erythro-4-Hydroxyglutamate + 2-Oxoglutarate <=> (4R)-4-Hydroxy-2-oxoglutarate + L-Glutamate (R05052, EC 2.6.1.1). Catalysed by aspartate aminotransferase: P7079_01975.
Peptide => L-Proline. Peptide + H2O <=> L-Proline + Peptide (R00135, EC 3.4.11.5). Catalysed by proline iminopeptidase: P7079_01770.

[Modules complete in this genome]
Proline biosynthesis, glutamate => proline (M00015)
